Pectin degradation in Paraburkholderia sartisoli

Class: Glycan metabolism. Proteins placed by automatic annotation (unreviewed entries).

Sub-pathway: 2-dehydro-3-deoxy-D-gluconate from pectin
Step 4 of 5: 5-dehydro-4-deoxy-D-glucuronate isomerase (EC 5.3.1.17). Genes: kduI (SAMN05192564_10919, A0A1H4HGM2)
  5-dehydro-4-deoxy-D-glucuronate = 3-deoxy-D-glycero-2,5-hexodiulosonate [RHEA:23896]
